Organism: Streptomyces zinciresistens K42. Proteins placed by automatic annotation (unreviewed entries).

Member: dTDP-4-dehydrorhamnose 3,5-epimerase (EC 5.1.3.13). Genes: SZN_30027 (G2GKG2)
  dTDP-4-dehydro-6-deoxy-alpha-D-glucose = dTDP-4-dehydro-beta-L-rhamnose [RHEA:16969]
Other members. Genes: SZN_27026 (G2GIR5)

Pathway: dTDP-L-rhamnose biosynthesis (carbohydrate biosynthesis) in Streptomyces zinciresistens K42.
